Organism: Fragaria vesca
Source: MapMan bin assignment (PLAZA 5.0)

Genes assigned to this bin (1):
- FvH4_6g26410

MapMan bin: Nucleotide metabolism > pyrimidines > de novo biosynthesis > dihydroorotase
Identifier: 6.2.1.3
Parent bin: Nucleotide metabolism > pyrimidines > de novo biosynthesis
